Proline biosynthesis I

Organism: Arabidopsis halleri
Source: Plant Reactome R-AHA-1119631; GO: L-proline biosynthetic process (GO:0055129)

Inferred computationally, by protein orthology, from the curated rice pathway; names of forms and residue numbers follow that pathway's proteins.

Part of: Amino acid biosynthesis

Steps, following the curated links (steps without a link are placed after those that make their inputs):

Reaction 1: glutamate 5-kinase
L-Glu + ATP → L-glutamate-5-phosphate + ADP
Location: cytosol
Catalysed by: Homologues of Glutamate 5-kinase/Glutamate-5-semialdehyde dehydrogenase (LOC_OS05G38150), glutamate 5-kinase activity (EC 2.7.2.11)
Where:
  L-Glu = L-glutamate(1-)
  L-glutamate-5-phosphate = L-gamma-glutamyl phosphate
  Homologues of Glutamate 5-kinase/Glutamate-5-semialdehyde dehydrogenase (LOC_OS05G38150) = any of g12547, g11592
Follows, from another pathway: Glutaminase (in Citrulline biosynthesis)
Next: step 2

Reaction 2: glutamate-5-semialdehyde dehydrogenase
L-glutamate-5-phosphate + NADPH + H+ → L-Glu5S + Pi + NADP+
Location: cytosol
Catalysed by: Homologues of Glutamate 5-kinase/Glutamate-5-semialdehyde dehydrogenase (LOC_OS05G38150), glutamate-5-semialdehyde dehydrogenase (NADP+) activity (EC 1.2.1.41)
Where:
  L-Glu5S = L-glutamic 5-semialdehyde zwitterion
Leads on, in another pathway, to: ornithine aminotransferase (in Proline biosynthesis V (from arginine)); ornithine aminotransferase (L-glutamate-5-semialdehyde to L-ornithine) (in Citrulline biosynthesis)

Reaction 3: pyrroline-5-carboxylate reductase
1PYR-5COOH + NAD(P)H + H+ → L-Pro + NAD(P)+
Location: cytosol
Catalysed by: g19210, pyrroline-5-carboxylate reductase activity (EC 1.5.1.2)
Where:
  1PYR-5COOH = (S)-1-pyrroline-5-carboxylate
  NAD(P)H = any of NADH, NADPH
  L-Pro = L-proline zwitterion
  NAD(P)+ = any of NAD+, NADP+

Genes (3): g11592, g12547, g19210